A KEGG organism pathway
Organism: Acetobacter ascendens (Prokaryotes > Bacteria > Alphaproteobacteria > Acetobacter)
Derived from the reference map by orthology, which does not show that the pathway is active here.

[Reactions]
- Glycolipid 4 => Glycolipid 5. UDP-alpha-D-galactofuranose + Glycolipid 4 <=> UDP + Glycolipid 5 (R12080, EC 2.4.1.288). Catalysed by galactofuranosylgalactofuranosylrhamnosyl-N-acetylglucosaminyl-diphospho-decaprenol beta-1,5/1,6-galactofuranosyltransferase: A4S02_07000, A4S02_07015.

The pathway described above: Arabinogalactan biosynthesis - Mycobacterium - Acetobacter ascendens
KEGG pathway aasc00572
Class: Metabolism > Glycan biosynthesis and metabolism
